# Photosynthesis > calvin cycle > ribulose-1,5-bisphosphat carboxylase/oxygenase (RuBisCo) activity > RuBisCo assembly > CPN60 chaperonin heterodimer

Organism: Pisum sativum
Source: MapMan bin assignment (PLAZA 5.0)

Photosynthesis > calvin cycle > ribulose-1,5-bisphosphat carboxylase/oxygenase (RuBisCo) activity > RuBisCo assembly > CPN60 chaperonin heterodimer > subunit alpha (1):
- Psat7g144320

Photosynthesis > calvin cycle > ribulose-1,5-bisphosphat carboxylase/oxygenase (RuBisCo) activity > RuBisCo assembly > CPN60 chaperonin heterodimer > subunit beta (3):
Psat1g001680, Psat2g080360, Psat6g016920

Identifier: 1.2.1.2.1
Parent bin: Photosynthesis > calvin cycle > ribulose-1,5-bisphosphat carboxylase/oxygenase (RuBisCo) activity > RuBisCo assembly
Child terms with annotated genes: Photosynthesis > calvin cycle > ribulose-1,5-bisphosphat carboxylase/oxygenase (RuBisCo) activity > RuBisCo assembly > CPN60 chaperonin heterodimer > subunit alpha (1); Photosynthesis > calvin cycle > ribulose-1,5-bisphosphat carboxylase/oxygenase (RuBisCo) activity > RuBisCo assembly > CPN60 chaperonin heterodimer > subunit beta (3)
